Organism: Zea mays ver5

Inferred computationally, by protein orthology, from the curated rice pathway; names of forms and residue numbers follow that pathway's proteins.

Steps in order:

(1) Glycerol kinase
Reaction: ATP + Glycerol => ADP + G3P
Takes place in: cytosol
Catalyst: glycerol kinase, glycerol kinase activity (EC 2.7.1.30)
Where:
  G3P = sn-glycerol 3-phosphate(2-)
  glycerol kinase = any of Zm00001eb068580, Zm00001eb069070
Followed by: step 2

(2) Glycerol-3-phosphate dehydrogenase
Reaction: G3P + ubiquinone => DHAP + ubiquinol
Takes place in: cytosol
Catalyst: Zm00001eb419210, glycerol-3-phosphate dehydrogenase (quinone) activity (EC 1.1.5.3)
Where:
  ubiquinone = ubiquinones
  DHAP = glycerone phosphate(2-)

Members (3): Zm00001eb068580, Zm00001eb069070, Zm00001eb419210

Name of the pathway: Glycerol degradation I
Plant Reactome R-ZMY-1119321; GO: glycerol catabolic process (GO:0019563)

Parent pathway: Carbohydrate metabolism